MapMan bin: Cell cycle organisation > DNA replication > elongation > DNA polymerase epsilon complex > catalytic component POL2/POLE1
Species: Citrus clementina
Database: MapMan bin assignment (PLAZA 5.0)
Identifier: 13.2.3.3.1
Parent bin: Cell cycle organisation > DNA replication > elongation > DNA polymerase epsilon complex

Genes assigned to this bin (1):
- LOC18034019 (DNA polymerase epsilon catalytic subunit A)
